NAD(P)/NADPH interconversion

Organism: Oryza sativa japonica
Source: OryzaCyc PMN 17 (computationally predicted pathway/genome database)

Identifier: PWY-5083
Pathway class: Metabolite Interconversion; NAD Metabolism
Linked pathways: NAD+ -> NAD de novo biosynthesis I
References: PMID 3157549, 15247403, 11337409, 15347288, 10548498, 12837548, 10944152, 16658848

Summary:
Supporting evidence for this pathway in Oryza sativa Japonica Group: This pathway is on the list of Ubiquitous Plant Pathways (UPP) that was generated for the COMET project, which includes pathways that are thought to be present in all or most land plants. All UPP pathways are automatically imported into databases regardless of Pathologic predictions. Summary from MetaCyc: General Background The pyridine nucleotides coenzymes NAD and NADP are omnipresent in all living organisms and are involved in a vast amount of reactions with an enormous variety of corresponding enzymes (>17% of all classified enzymes). The majority of these enzymes exhibit absolute stereospecificity, and use the coenzymes as acceptors for a hydride ion (H-) or an equivalent thereof originating from the reaction substrate. In most cases there is a specific interaction between the enzyme and the coenzyme, causing a change in the coenzyme stereochemistry. Based on this fact the pyridine nucleotide coenzymes are sometimes referred to as "cosubstrates" [PMID 3157549]. The dynamics and regulative aspects of both phosphorylation and desphosphorylation of NAD and NADH are not well understood. Whereas the importance of e.g. NAD(H) and NADP(H) is obvious through their close involvement in energy metabolism and reductive biosynthesis, their interconversion and the role of some of the participating enzymes requires further research. About This Pathway NAD kinases are found in all organisms indicating a crucial role for this enzyme. The enzymes have been discussed in the context of maintaining a physiological balance of reactive oxygen species (ROS) generated in mitochondria [PMID 15247403], where significant changes in the NADP+/NAD+ ratio are observed upon oxidative stress [PMID 11337409]. On the other side a novel NADH kinase has been identified in Arabidopsis which is not associated with mitochondria and related metabolic processes. This NADH kinase has been discussed in connection with an increased metabolic flexibility of nicotinamide metabolism by uncoupling NADP+ synthesis from the redox status of the corresponding pool. However, further research is required to precisely describe its physiological role in the cell [PMID 15347288]. The interconversion of NAD+ to NAD(H) can be performed by two enzymes that are included in this pathway, the NAD(P) transhydrogenase (E.C. 1.6.1.1) where another pyridine nucleotide redox carrier is the acceptor of the hydride ion [PMID 10548498], and the NADH-ubiquinone oxidoreductase (E.C. 1.6.5.3), (also referred to as complex I), which couples oxidation of NAD(H) to the reduction of ubiquinone (and vice versa) [PMID 12837548]. The hydrolysis of NADP and NADPH in plants is carried out by corresponding phosphatases in dependence on the plant developmental stages and metabolic requirements. The NADP phosphatase activity correlates with the dormancy state of Avena sativa caryopses being involved in the maintenance of steady ratios of NADP and NADPH during seed imbibition, in spite of likewise increased NAD kinase activities [PMID 10944152]. While all of the processes and reactions mentioned so far are universal, the last two enzymes in this pathway have been described only in certain eukaryotic organisms. NADH kinase has been described only in green plants and several yeast species [PMID 15347288, 642063, 642066], and NADPH phosphatase was described only in Zea mays [PMID 16658848].

Steps:
1. NAD+ + NADPH <=> NADH + NADP+ (EC 1.6.1.1, 1.6.1.3; PYRNUTRANSHYDROGEN-RXN)
   no enzyme is linked to this step in the database
   follows step 3
2. NAD+ + ATP => H+ + NADP+ + ADP (EC 2.7.1, 2.7.1.23; NAD-KIN-RXN)
   enzyme: enzyme, encoded by Os05g0508800, Os01g0957000, Os09g0345700, Os11g0189900, Os05g0388400, Os03g0628800, Os11g0191400, Os01g0774500
   follows step 3
3. NADP+ + H2O => NAD+ + phosphate (EC 3.1.3.108; RXN-5822)
   no enzyme is linked to this step in the database
   follows step 1
4. 4 H+ [out] + NAD+ [in] + a ubiquinol <=> 5 H+ [in] + NADH [in] + a ubiquinone (EC 7.1.1.2; NADH-DEHYDROG-A-RXN)
   enzyme: NADH:ubiquinone reductase (H(+)-translocating), encoded by Os02g0150300, Os02g0508000, Os11g0158200, Os12g0423142, Os02g0801300, Os09g0568900, Os10g0579300, Os02g0816800, Os01g0732100, Os01g0953600, Os07g0585800, Os03g0774200, Os08g0559000, Os12g0157400, Os02g0800500, Os10g0576000, Os03g0129900, Os08g0431500, Os05g0481600, Os07g0640100, Os01g0954000, Os08g0558900, Os08g0505001, Os02g0533800, Os09g0487500, Os07g0642900, Os05g0509200, Os01g0720300, Os07g0498300, Os12g0422971, Os12g0169700, Os03g0713400, Os05g0533700, Os03g0685900, Os07g0645400, Os03g0192400, Os01g0750800, Os03g0313000, Os02g0801200
5. NADH + ATP => H+ + NADPH + ADP (EC 2.7.1, 2.7.1.86; NADH-KINASE-RXN)
   no enzyme is linked to this step in the database
   follows step 6
6. NADPH + H2O => NADH + phosphate (EC 3.1.3.108; RXN-7703)
   no enzyme is linked to this step in the database
   follows step 4

Genes (47): Os05g0508800, Os01g0957000, Os09g0345700, Os11g0189900, Os05g0388400, Os03g0628800, Os11g0191400, Os01g0774500, Os02g0150300, Os02g0508000, Os11g0158200, Os12g0423142, Os02g0801300, Os09g0568900, Os10g0579300, Os02g0816800, Os01g0732100, Os01g0953600, Os07g0585800, Os03g0774200, Os08g0559000, Os12g0157400, Os02g0800500, Os10g0576000, Os03g0129900, Os08g0431500, Os05g0481600, Os07g0640100, Os01g0954000, Os08g0558900, Os08g0505001, Os02g0533800, Os09g0487500, Os07g0642900, Os05g0509200, Os01g0720300, Os07g0498300, Os12g0422971, Os12g0169700, Os03g0713400, Os05g0533700, Os03g0685900, Os07g0645400, Os03g0192400, Os01g0750800, Os03g0313000, Os02g0801200
